Organism: Fictibacillus macauensis ZFHKF-1. Proteins placed by automatic annotation (unreviewed entries).

Sub-pathway: S-adenosylmethioninamine from S-adenosyl-L-methionine
Step 1 of 1: adenosylmethionine decarboxylase (EC 4.1.1.50). Genes: speH (A374_09313, I8AIV8)
  S-adenosyl-L-methionine + H(+) = S-adenosyl 3-(methylsulfanyl)propylamine + CO2 [RHEA:15981]

Pathway: S-adenosylmethioninamine biosynthesis (amine and polyamine biosynthesis) in Fictibacillus macauensis ZFHKF-1.
